Pathway: Lysosome - Cyanothece sp. PCC 7425
KEGG pathway cyn04142
Organism: Cyanothece sp. PCC 7425 (Prokaryotes > Bacteria > Cyanobacteriota > Cyanothece)
Projected from a reference pathway through KEGG orthologs, so not all of it need apply to this organism.
Class: Cellular Processes > Transport and catabolism

Lysosomes are membrane-delimited organelles in animal cells serving as the cell's main digestive compartment to which all sorts of macromolecules are delivered for degradation. They contain more than 40 hydrolases in an acidic environment (pH of about 5). After synthesis in the ER, lysosomal enzymes are decorated with mannose-6-phosphate residues, which are recognized by mannose-6-phosphate receptors in the trans-Golgi network. They are packaged into clathrin-coated vesicles and are transported to late endosomes. Substances for digestion are acquired by the lysosomes via a series of processes including endocytosis, phagocytosis, and autophagy.

Genes
- Cyan7425_3960: protein of unknown function DUF1211 [K24915]
- Cyan7425_1449: sulfatase [K01135; EC 3.1.6.12]
